DTDP-L-rhamnose biosynthesis in Cecembia rubra

Class: Carbohydrate biosynthesis. Proteins placed by automatic annotation (unreviewed entries).

Member: dTDP-4-dehydrorhamnose 3,5-epimerase (EC 5.1.3.13). Genes: CLV48_10826 (A0A2P8E0H6), CLV48_102145 (A0A2P8EA44), CLV48_102413 (A0A2P8EAW2)
  dTDP-4-dehydro-6-deoxy-alpha-D-glucose = dTDP-4-dehydro-beta-L-rhamnose [RHEA:16969]
Member: dTDP-4-dehydrorhamnose reductase (EC 1.1.1.133). Genes: CLV48_11821 (A0A2P8DNF0), CLV48_102126 (A0A2P8EA12), CLV48_102146 (A0A2P8EA33)
  dTDP-beta-L-rhamnose + NADP(+) = dTDP-4-dehydro-beta-L-rhamnose + NADPH + H(+) [RHEA:21796]
